A KEGG organism pathway
Organism: Hymenobacter jejuensis (Prokaryotes > Bacteria > Bacteroidota > Hymenobacter)
Genes are placed on KEGG's reference pathway by orthology. The organism may not use every step.

Reactions
  (3S,6R)-6-Isopropenyl-3-methyl-2-oxo-oxepanone => (5R)-6-Hydroxy-5-isopropenyl-2-methylhexanoate. (3S,6R)-6-Isopropenyl-3-methyl-2-oxo-oxepanone + H2O <=> (5R)-6-Hydroxy-5-isopropenyl-2-methylhexanoate (R06391, EC 3.1.1.83). Catalysed by epsilon-lactone hydrolase: FHG12_15260.
  (4R,7R)-4-Isopropenyl-7-methyl-2-oxo-oxepanone => (3R)-6-Hydroxy-3-isopropenyl-heptanoate. (4R,7R)-4-Isopropenyl-7-methyl-2-oxo-oxepanone + H2O <=> (3R)-6-Hydroxy-3-isopropenyl-heptanoate (R06390, EC 3.1.1.83). Catalysed by epsilon-lactone hydrolase: FHG12_15260.
  Perillyl aldehyde => Perillic acid. Perillyl aldehyde + H2O + NAD+ <=> Perillic acid + NADH + H+ (R06366, EC 1.2.1.3). Catalysed by aldehyde dehydrogenase (NAD+): FHG12_10370.
  (3S,6S)-6-Isopropenyl-3-methyl-2-oxo-oxepanone => (5S)-6-Hydroxy-5-isopropenyl-2-methylhexanoate. (3S,6S)-6-Isopropenyl-3-methyl-2-oxo-oxepanone + H2O <=> (5S)-6-Hydroxy-5-isopropenyl-2-methylhexanoate (R06393, EC 3.1.1.83). Catalysed by epsilon-lactone hydrolase: FHG12_15260.
  (4S,7R)-4-Isopropenyl-7-methyl-2-oxo-oxepanone => (3S)-6-Hydroxy-3-isopropenyl-heptanoate. (4S,7R)-4-Isopropenyl-7-methyl-2-oxo-oxepanone + H2O <=> (3S)-6-Hydroxy-3-isopropenyl-heptanoate (R06392, EC 3.1.1.83). Catalysed by epsilon-lactone hydrolase: FHG12_15260.

Name of this pathway: Limonene and pinene degradation - Hymenobacter jejuensis
KEGG pathway hyj00903
Class: Metabolism > Metabolism of terpenoids and polyketides
